# MELO3C011572 targets (part 2 of 2)

Organism: Cucumis melo
Source: PlantRegMap
Method: promoter scan with the factor's binding motif, no further support

Genes with the motif in their promoter, continued:
MELO3C012707, MELO3C012711, MELO3C012721, MELO3C012731, MELO3C012732, MELO3C012750, MELO3C012754, MELO3C012759, MELO3C012762, MELO3C012775, MELO3C012785, MELO3C012788, MELO3C012790, MELO3C012809, MELO3C012818, MELO3C012820, MELO3C012823, MELO3C012832, MELO3C012834, MELO3C012844, MELO3C012848, MELO3C012850, MELO3C012871, MELO3C012872, MELO3C012925,
MELO3C012926, MELO3C012932, MELO3C012976, MELO3C012995, MELO3C013008, MELO3C013014, MELO3C013015, MELO3C013026, MELO3C013041, MELO3C013043, MELO3C013058, MELO3C013061, MELO3C013065, MELO3C013088, MELO3C013095, MELO3C013112, MELO3C013115, MELO3C013117, MELO3C013144, MELO3C013150, MELO3C013170, MELO3C013185, MELO3C013193, MELO3C013206, MELO3C013229,
MELO3C013247, MELO3C013252, MELO3C013258, MELO3C013260, MELO3C013262, MELO3C013264, MELO3C013266, MELO3C013297, MELO3C013312, MELO3C013316, MELO3C013335, MELO3C013342, MELO3C013351, MELO3C013366, MELO3C013368, MELO3C013378, MELO3C013379, MELO3C013382, MELO3C013389, MELO3C013415, MELO3C013431, MELO3C013436, MELO3C013438, MELO3C013443, MELO3C013452,
MELO3C013456, MELO3C013475, MELO3C013480, MELO3C013483, MELO3C013487, MELO3C013494, MELO3C013496, MELO3C013501, MELO3C013510, MELO3C013511, MELO3C013513, MELO3C013520, MELO3C013523, MELO3C013549, MELO3C013563, MELO3C013575, MELO3C013582, MELO3C013593, MELO3C013597, MELO3C013599, MELO3C013607, MELO3C013631, MELO3C013635, MELO3C013648, MELO3C013649,
MELO3C013662, MELO3C013674, MELO3C013678, MELO3C013679, MELO3C013685, MELO3C013691, MELO3C013693, MELO3C013694, MELO3C013708, MELO3C013709, MELO3C013710, MELO3C013717, MELO3C013718, MELO3C013727, MELO3C013729, MELO3C013748, MELO3C013755, MELO3C013766, MELO3C013783, MELO3C013784, MELO3C013800, MELO3C013806, MELO3C013810, MELO3C013812, MELO3C013817,
MELO3C013821, MELO3C013864, MELO3C013876, MELO3C013882, MELO3C013883, MELO3C013884, MELO3C013886, MELO3C013891, MELO3C013907, MELO3C013939, MELO3C013941, MELO3C013955, MELO3C013966, MELO3C013990, MELO3C014018, MELO3C014038, MELO3C014046, MELO3C014069, MELO3C014070, MELO3C014081, MELO3C014096, MELO3C014104, MELO3C014111, MELO3C014123, MELO3C014124,
MELO3C014151, MELO3C014159, MELO3C014165, MELO3C014168, MELO3C014171, MELO3C014174, MELO3C014177, MELO3C014182, MELO3C014188, MELO3C014189, MELO3C014209, MELO3C014244, MELO3C014254, MELO3C014267, MELO3C014269, MELO3C014274, MELO3C014280, MELO3C014283, MELO3C014286, MELO3C014296, MELO3C014304, MELO3C014314, MELO3C014325, MELO3C014330, MELO3C014347,
MELO3C014360, MELO3C014385, MELO3C014409, MELO3C014422, MELO3C014424, MELO3C014428, MELO3C014430, MELO3C014433, MELO3C014434, MELO3C014438, MELO3C014462, MELO3C014479, MELO3C014486, MELO3C014489, MELO3C014490, MELO3C014491, MELO3C014508, MELO3C014513, MELO3C014523, MELO3C014538, MELO3C014542, MELO3C014552, MELO3C014553, MELO3C014556, MELO3C014557,
MELO3C014564, MELO3C014574, MELO3C014578, MELO3C014586, MELO3C014596, MELO3C014598, MELO3C014601, MELO3C014612, MELO3C014614, MELO3C014615, MELO3C014621, MELO3C014656, MELO3C014657, MELO3C014686, MELO3C014690, MELO3C014698, MELO3C014704, MELO3C014711, MELO3C014719, MELO3C014723, MELO3C014750, MELO3C014758, MELO3C014760, MELO3C014801, MELO3C014804,
MELO3C014815, MELO3C014819, MELO3C014829, MELO3C014830, MELO3C014831, MELO3C014834, MELO3C014849, MELO3C014867, MELO3C014872, MELO3C014876, MELO3C014877, MELO3C014880, MELO3C014893, MELO3C014894, MELO3C014906, MELO3C014926, MELO3C014935, MELO3C014954, MELO3C014977, MELO3C014981, MELO3C014986, MELO3C015018, MELO3C015020, MELO3C015030, MELO3C015031,
MELO3C015035, MELO3C015041, MELO3C015043, MELO3C015047, MELO3C015060, MELO3C015074, MELO3C015082, MELO3C015084, MELO3C015107, MELO3C015117, MELO3C015120, MELO3C015145, MELO3C015169, MELO3C015172, MELO3C015192, MELO3C015206, MELO3C015211, MELO3C015218, MELO3C015226, MELO3C015229, MELO3C015230, MELO3C015236, MELO3C015290, MELO3C015293, MELO3C015302,
MELO3C015306, MELO3C015307, MELO3C015329, MELO3C015352, MELO3C015358, MELO3C015385, MELO3C015401, MELO3C015407, MELO3C015408, MELO3C015411, MELO3C015412, MELO3C015418, MELO3C015433, MELO3C015436, MELO3C015446, MELO3C015450, MELO3C015451, MELO3C015455, MELO3C015457, MELO3C015459, MELO3C015461, MELO3C015484, MELO3C015486, MELO3C015498, MELO3C015507,
MELO3C015516, MELO3C015521, MELO3C015529, MELO3C015531, MELO3C015535, MELO3C015540, MELO3C015543, MELO3C015549, MELO3C015558, MELO3C015561, MELO3C015562, MELO3C015566, MELO3C015583, MELO3C015594, MELO3C015599, MELO3C015601, MELO3C015609, MELO3C015613, MELO3C015630, MELO3C015637, MELO3C015662, MELO3C015675, MELO3C015690, MELO3C015705, MELO3C015710,
MELO3C015712, MELO3C015713, MELO3C015726, MELO3C015729, MELO3C015734, MELO3C015764, MELO3C015768, MELO3C015785, MELO3C015803, MELO3C015812, MELO3C015817, MELO3C015827, MELO3C015835, MELO3C015844, MELO3C015851, MELO3C015859, MELO3C015864, MELO3C015868, MELO3C015880, MELO3C015910, MELO3C015927, MELO3C015932, MELO3C015934, MELO3C015943, MELO3C015945,
MELO3C015946, MELO3C015947, MELO3C015962, MELO3C015983, MELO3C015984, MELO3C015989, MELO3C015991, MELO3C015995, MELO3C015997, MELO3C016005, MELO3C016006, MELO3C016007, MELO3C016049, MELO3C016057, MELO3C016079, MELO3C016090, MELO3C016103, MELO3C016105, MELO3C016110, MELO3C016129, MELO3C016140, MELO3C016149, MELO3C016160, MELO3C016162, MELO3C016165,
MELO3C016192, MELO3C016203, MELO3C016215, MELO3C016221, MELO3C016225, MELO3C016226, MELO3C016231, MELO3C016242, MELO3C016244, MELO3C016247, MELO3C016262, MELO3C016263, MELO3C016267, MELO3C016268, MELO3C016269, MELO3C016277, MELO3C016283, MELO3C016288, MELO3C016294, MELO3C016296, MELO3C016310, MELO3C016311, MELO3C016317, MELO3C016319, MELO3C016320,
MELO3C016323, MELO3C016326, MELO3C016327, MELO3C016330, MELO3C016336, MELO3C016342, MELO3C016352, MELO3C016360, MELO3C016377, MELO3C016385, MELO3C016386, MELO3C016387, MELO3C016388, MELO3C016391, MELO3C016399, MELO3C016400, MELO3C016403, MELO3C016458, MELO3C016459, MELO3C016460, MELO3C016474, MELO3C016485, MELO3C016496, MELO3C016518, MELO3C016519,
MELO3C016538, MELO3C016541, MELO3C016552, MELO3C016565, MELO3C016591, MELO3C016598, MELO3C016601, MELO3C016602, MELO3C016606, MELO3C016607, MELO3C016613, MELO3C016618, MELO3C016619, MELO3C016631, MELO3C016641, MELO3C016642, MELO3C016646, MELO3C016655, MELO3C016671, MELO3C016672, MELO3C016673, MELO3C016688, MELO3C016704, MELO3C016708, MELO3C016721,
MELO3C016725, MELO3C016730, MELO3C016734, MELO3C016764, MELO3C016780, MELO3C016788, MELO3C016789, MELO3C016801, MELO3C016804, MELO3C016807, MELO3C016810, MELO3C016811, MELO3C016824, MELO3C016828, MELO3C016834, MELO3C016838, MELO3C016844, MELO3C016856, MELO3C016861, MELO3C016886, MELO3C016887, MELO3C016901, MELO3C016924, MELO3C016926, MELO3C016930,
MELO3C016931, MELO3C016941, MELO3C016947, MELO3C016961, MELO3C016963, MELO3C016967, MELO3C016998, MELO3C017009, MELO3C017018, MELO3C017020, MELO3C017022, MELO3C017026, MELO3C017029, MELO3C017030, MELO3C017044, MELO3C017049, MELO3C017050, MELO3C017073, MELO3C017132, MELO3C017134, MELO3C017141, MELO3C017147, MELO3C017189, MELO3C017190, MELO3C017193,
MELO3C017197, MELO3C017198, MELO3C017199, MELO3C017205, MELO3C017215, MELO3C017216, MELO3C017217, MELO3C017218, MELO3C017219, MELO3C017228, MELO3C017256, MELO3C017257, MELO3C017260, MELO3C017267, MELO3C017269, MELO3C017273, MELO3C017275, MELO3C017276, MELO3C017282, MELO3C017283, MELO3C017290, MELO3C017293, MELO3C017315, MELO3C017320, MELO3C017321,
MELO3C017324, MELO3C017325, MELO3C017326, MELO3C017359, MELO3C017376, MELO3C017377, MELO3C017384, MELO3C017385, MELO3C017396, MELO3C017399, MELO3C017406, MELO3C017417, MELO3C017423, MELO3C017431, MELO3C017438, MELO3C017448, MELO3C017468, MELO3C017471, MELO3C017499, MELO3C017512, MELO3C017523, MELO3C017528, MELO3C017544, MELO3C017547, MELO3C017551,
MELO3C017553, MELO3C017556, MELO3C017568, MELO3C017590, MELO3C017594, MELO3C017597, MELO3C017607, MELO3C017610, MELO3C017611, MELO3C017622, MELO3C017642, MELO3C017649, MELO3C017663, MELO3C017672, MELO3C017676, MELO3C017698, MELO3C017728, MELO3C017741, MELO3C017743, MELO3C017745, MELO3C017747, MELO3C017748, MELO3C017753, MELO3C017756, MELO3C017759,
MELO3C017786, MELO3C017795, MELO3C017798, MELO3C017803, MELO3C017805, MELO3C017824, MELO3C017828, MELO3C017840, MELO3C017842, MELO3C017855, MELO3C017862, MELO3C017863, MELO3C017878, MELO3C017880, MELO3C017890, MELO3C017925, MELO3C017928, MELO3C017938, MELO3C017946, MELO3C017948, MELO3C017949, MELO3C017953, MELO3C017955, MELO3C017956, MELO3C017967,
MELO3C017973, MELO3C017983, MELO3C017993, MELO3C018029, MELO3C018043, MELO3C018045, MELO3C018047, MELO3C018059, MELO3C018063, MELO3C018067, MELO3C018080, MELO3C018093, MELO3C018097, MELO3C018100, MELO3C018103, MELO3C018142, MELO3C018144, MELO3C018149, MELO3C018153, MELO3C018155, MELO3C018164, MELO3C018171, MELO3C018177, MELO3C018184, MELO3C018185,
MELO3C018192, MELO3C018199, MELO3C018202, MELO3C018222, MELO3C018238, MELO3C018240, MELO3C018261, MELO3C018271, MELO3C018281, MELO3C018290, MELO3C018291, MELO3C018305, MELO3C018320, MELO3C018335, MELO3C018336, MELO3C018337, MELO3C018341, MELO3C018346, MELO3C018350, MELO3C018358, MELO3C018362, MELO3C018378, MELO3C018380, MELO3C018382, MELO3C018422,
MELO3C018428, MELO3C018434, MELO3C018435, MELO3C018439, MELO3C018440, MELO3C018441, MELO3C018447, MELO3C018451, MELO3C018456, MELO3C018462, MELO3C018479, MELO3C018488, MELO3C018491, MELO3C018510, MELO3C018519, MELO3C018520, MELO3C018525, MELO3C018526, MELO3C018542, MELO3C018549, MELO3C018552, MELO3C018572, MELO3C018585, MELO3C018587, MELO3C018602,
MELO3C018611, MELO3C018614, MELO3C018617, MELO3C018640, MELO3C018641, MELO3C018665, MELO3C018687, MELO3C018688, MELO3C018689, MELO3C018695, MELO3C018700, MELO3C018705, MELO3C018711, MELO3C018728, MELO3C018737, MELO3C018743, MELO3C018746, MELO3C018766, MELO3C018779, MELO3C018790, MELO3C018792, MELO3C018800, MELO3C018808, MELO3C018818, MELO3C018820,
MELO3C018825, MELO3C018837, MELO3C018852, MELO3C018869, MELO3C018886, MELO3C018893, MELO3C018897, MELO3C018899, MELO3C018900, MELO3C018909, MELO3C018915, MELO3C018916, MELO3C018921, MELO3C018957, MELO3C018967, MELO3C018968, MELO3C018969, MELO3C018998, MELO3C019009, MELO3C019010, MELO3C019017, MELO3C019033, MELO3C019038, MELO3C019050, MELO3C019068,
MELO3C019085, MELO3C019087, MELO3C019102, MELO3C019110, MELO3C019111, MELO3C019122, MELO3C019124, MELO3C019136, MELO3C019153, MELO3C019194, MELO3C019205, MELO3C019211, MELO3C019220, MELO3C019225, MELO3C019228, MELO3C019232, MELO3C019241, MELO3C019242, MELO3C019246, MELO3C019252, MELO3C019269, MELO3C019278, MELO3C019288, MELO3C019306, MELO3C019317,
MELO3C019322, MELO3C019350, MELO3C019351, MELO3C019354, MELO3C019355, MELO3C019369, MELO3C019370, MELO3C019371, MELO3C019374, MELO3C019380, MELO3C019385, MELO3C019386, MELO3C019394, MELO3C019399, MELO3C019401, MELO3C019430, MELO3C019434, MELO3C019435, MELO3C019456, MELO3C019468, MELO3C019492, MELO3C019506, MELO3C019510, MELO3C019528, MELO3C019536,
MELO3C019546, MELO3C019549, MELO3C019551, MELO3C019570, MELO3C019581, MELO3C019585, MELO3C019597, MELO3C019607, MELO3C019626, MELO3C019635, MELO3C019644, MELO3C019649, MELO3C019683, MELO3C019684, MELO3C019706, MELO3C019718, MELO3C019731, MELO3C019740, MELO3C019742, MELO3C019745, MELO3C019747, MELO3C019777, MELO3C019783, MELO3C019792, MELO3C019794,
MELO3C019798, MELO3C019800, MELO3C019803, MELO3C019820, MELO3C019851, MELO3C019859, MELO3C019861, MELO3C019870, MELO3C019880, MELO3C019883, MELO3C019897, MELO3C019909, MELO3C019911, MELO3C019927, MELO3C019935, MELO3C019940, MELO3C019953, MELO3C019970, MELO3C019976, MELO3C019986, MELO3C019993, MELO3C020007, MELO3C020014, MELO3C020025, MELO3C020043,
MELO3C020050, MELO3C020060, MELO3C020061, MELO3C020068, MELO3C020069, MELO3C020079, MELO3C020087, MELO3C020105, MELO3C020109, MELO3C020110, MELO3C020129, MELO3C020150, MELO3C020153, MELO3C020163, MELO3C020193, MELO3C020196, MELO3C020198, MELO3C020201, MELO3C020208, MELO3C020222, MELO3C020262, MELO3C020289, MELO3C020293, MELO3C020327, MELO3C020339,
MELO3C020355, MELO3C020356, MELO3C020370, MELO3C020375, MELO3C020394, MELO3C020400, MELO3C020401, MELO3C020445, MELO3C020446, MELO3C020449, MELO3C020462, MELO3C020467, MELO3C020505, MELO3C020506, MELO3C020521, MELO3C020522, MELO3C020529, MELO3C020543, MELO3C020544, MELO3C020547, MELO3C020552, MELO3C020558, MELO3C020596, MELO3C020598, MELO3C020611,
MELO3C020614, MELO3C020618, MELO3C020630, MELO3C020631, MELO3C020633, MELO3C020634, MELO3C020638, MELO3C020655, MELO3C020660, MELO3C020666, MELO3C020675, MELO3C020678, MELO3C020684, MELO3C020718, MELO3C020723, MELO3C020737, MELO3C020747, MELO3C020775, MELO3C020780, MELO3C020790, MELO3C020795, MELO3C020826, MELO3C020831, MELO3C020838, MELO3C020845,
MELO3C020860, MELO3C020869, MELO3C020873, MELO3C020878, MELO3C020885, MELO3C020890, MELO3C020896, MELO3C020898, MELO3C020917, MELO3C020918, MELO3C020920, MELO3C020940, MELO3C020941, MELO3C020948, MELO3C020949, MELO3C020950, MELO3C020953, MELO3C020964, MELO3C020981, MELO3C021010, MELO3C021014, MELO3C021029, MELO3C021034, MELO3C021062, MELO3C021068,
MELO3C021073, MELO3C021080, MELO3C021082, MELO3C021089, MELO3C021094, MELO3C021121, MELO3C021128, MELO3C021151, MELO3C021167, MELO3C021174, MELO3C021206, MELO3C021209, MELO3C021221, MELO3C021264, MELO3C021266, MELO3C021268, MELO3C021273, MELO3C021281, MELO3C021295, MELO3C021312, MELO3C021319, MELO3C021320, MELO3C021323, MELO3C021339, MELO3C021357,
MELO3C021369, MELO3C021387, MELO3C021388, MELO3C021396, MELO3C021398, MELO3C021399, MELO3C021400, MELO3C021401, MELO3C021424, MELO3C021447, MELO3C021455, MELO3C021482, MELO3C021490, MELO3C021514, MELO3C021516, MELO3C021525, MELO3C021530, MELO3C021531, MELO3C021537, MELO3C021542, MELO3C021549, MELO3C021585, MELO3C021605, MELO3C021606, MELO3C021612,
MELO3C021613, MELO3C021635, MELO3C021652, MELO3C021656, MELO3C021657, MELO3C021661, MELO3C021674, MELO3C021680, MELO3C021682, MELO3C021693, MELO3C021699, MELO3C021706, MELO3C021710, MELO3C021712, MELO3C021725, MELO3C021732, MELO3C021748, MELO3C021754, MELO3C021756, MELO3C021762, MELO3C021792, MELO3C021797, MELO3C021804, MELO3C021808, MELO3C021817,
MELO3C021828, MELO3C021830, MELO3C021840, MELO3C021845, MELO3C021846, MELO3C021848, MELO3C021854, MELO3C021871, MELO3C021887, MELO3C021891, MELO3C021894, MELO3C021896, MELO3C021906, MELO3C021909, MELO3C021910, MELO3C021912, MELO3C021923, MELO3C021925, MELO3C021942, MELO3C021949, MELO3C021957, MELO3C021958, MELO3C021962, MELO3C021964, MELO3C021989,
MELO3C022005, MELO3C022013, MELO3C022018, MELO3C022020, MELO3C022028, MELO3C022056, MELO3C022057, MELO3C022064, MELO3C022066, MELO3C022075, MELO3C022076, MELO3C022090, MELO3C022091, MELO3C022113, MELO3C022117, MELO3C022147, MELO3C022195, MELO3C022200, MELO3C022223, MELO3C022226, MELO3C022233, MELO3C022250, MELO3C022251, MELO3C022252, MELO3C022260,
MELO3C022264, MELO3C022269, MELO3C022270, MELO3C022281, MELO3C022282, MELO3C022317, MELO3C022347, MELO3C022348, MELO3C022350, MELO3C022352, MELO3C022356, MELO3C022359, MELO3C022368, MELO3C022380, MELO3C022386, MELO3C022389, MELO3C022397, MELO3C022401, MELO3C022402, MELO3C022409, MELO3C022426, MELO3C022428, MELO3C022431, MELO3C022475, MELO3C022476,
MELO3C022497, MELO3C022505, MELO3C022507, MELO3C022508, MELO3C022512, MELO3C022513, MELO3C022532, MELO3C022547, MELO3C022555, MELO3C022563, MELO3C022565, MELO3C022566, MELO3C022571, MELO3C022572, MELO3C022576, MELO3C022578, MELO3C022595, MELO3C022621, MELO3C022628, MELO3C022629, MELO3C022630, MELO3C022641, MELO3C022646, MELO3C022647, MELO3C022674,
MELO3C022681, MELO3C022704, MELO3C022705, MELO3C022710, MELO3C022717, MELO3C022725, MELO3C022729, MELO3C022731, MELO3C022733, MELO3C022754, MELO3C022766, MELO3C022768, MELO3C022771, MELO3C022777, MELO3C022778, MELO3C022781, MELO3C022790, MELO3C022792, MELO3C022797, MELO3C022835, MELO3C022838, MELO3C022840, MELO3C022843, MELO3C022845, MELO3C022857,
MELO3C022865, MELO3C022869, MELO3C022873, MELO3C022878, MELO3C022903, MELO3C022906, MELO3C022922, MELO3C022950, MELO3C022956, MELO3C022963, MELO3C022967, MELO3C022969, MELO3C022982, MELO3C022991, MELO3C022998, MELO3C023008, MELO3C023012, MELO3C023019, MELO3C023025, MELO3C023031, MELO3C023036, MELO3C023055, MELO3C023086, MELO3C023094, MELO3C023100,
MELO3C023104, MELO3C023111, MELO3C023117, MELO3C023125, MELO3C023129, MELO3C023130, MELO3C023136, MELO3C023139, MELO3C023141, MELO3C023144, MELO3C023145, MELO3C023154, MELO3C023155, MELO3C023160, MELO3C023164, MELO3C023165, MELO3C023169, MELO3C023171, MELO3C023174, MELO3C023175, MELO3C023181, MELO3C023184, MELO3C023186, MELO3C023188, MELO3C023198,
MELO3C023215, MELO3C023218, MELO3C023222, MELO3C023241, MELO3C023253, MELO3C023255, MELO3C023256, MELO3C023257, MELO3C023260, MELO3C023266, MELO3C023267, MELO3C023271, MELO3C023289, MELO3C023290, MELO3C023304, MELO3C023305, MELO3C023306, MELO3C023309, MELO3C023326, MELO3C023329, MELO3C023334, MELO3C023353, MELO3C023356, MELO3C023362, MELO3C023377,
MELO3C023387, MELO3C023388, MELO3C023395, MELO3C023405, MELO3C023407, MELO3C023414, MELO3C023416, MELO3C023428, MELO3C023435, MELO3C023436, MELO3C023445, MELO3C023454, MELO3C023460, MELO3C023463, MELO3C023465, MELO3C023471, MELO3C023472, MELO3C023479, MELO3C023482, MELO3C023495, MELO3C023504, MELO3C023509, MELO3C023514, MELO3C023516, MELO3C023518,
MELO3C023519, MELO3C023528, MELO3C023542, MELO3C023549, MELO3C023551, MELO3C023565, MELO3C023578, MELO3C023587, MELO3C023589, MELO3C023598, MELO3C023603, MELO3C023605, MELO3C023616, MELO3C023626, MELO3C023629, MELO3C023633, MELO3C023634, MELO3C023636, MELO3C023642, MELO3C023643, MELO3C023652, MELO3C023655, MELO3C023663, MELO3C023671, MELO3C023679,
MELO3C023687, MELO3C023741, MELO3C023745, MELO3C023758, MELO3C023761, MELO3C023765, MELO3C023773, MELO3C023784, MELO3C023804, MELO3C023807, MELO3C023812, MELO3C023827, MELO3C023847, MELO3C023848, MELO3C023855, MELO3C023863, MELO3C023868, MELO3C023871, MELO3C023879, MELO3C023884, MELO3C023891, MELO3C023892, MELO3C023895, MELO3C023910, MELO3C023928,
MELO3C023932, MELO3C023934, MELO3C023940, MELO3C023944, MELO3C023948, MELO3C023970, MELO3C023975, MELO3C023985, MELO3C023999, MELO3C024007, MELO3C024014, MELO3C024022, MELO3C024026, MELO3C024027, MELO3C024031, MELO3C024038, MELO3C024060, MELO3C024066, MELO3C024071, MELO3C024075, MELO3C024091, MELO3C024097, MELO3C024098, MELO3C024113, MELO3C024118,
MELO3C024126, MELO3C024129, MELO3C024130, MELO3C024131, MELO3C024134, MELO3C024143, MELO3C024144, MELO3C024155, MELO3C024173, MELO3C024180, MELO3C024203, MELO3C024204, MELO3C024215, MELO3C024216, MELO3C024219, MELO3C024226, MELO3C024234, MELO3C024241, MELO3C024277, MELO3C024287, MELO3C024299, MELO3C024301, MELO3C024306, MELO3C024310, MELO3C024325,
MELO3C024326, MELO3C024327, MELO3C024329, MELO3C024336, MELO3C024366, MELO3C024367, MELO3C024383, MELO3C024387, MELO3C024404, MELO3C024451, MELO3C024475, MELO3C024478, MELO3C024484, MELO3C024496, MELO3C024500, MELO3C024504, MELO3C024506, MELO3C024530, MELO3C024535, MELO3C024537, MELO3C024541, MELO3C024570, MELO3C024577, MELO3C024587, MELO3C024594,
MELO3C024609, MELO3C024615, MELO3C024622, MELO3C024653, MELO3C024658, MELO3C024664, MELO3C024665, MELO3C024693, MELO3C024720, MELO3C024721, MELO3C024722, MELO3C024724, MELO3C024737, MELO3C024739, MELO3C024747, MELO3C024748, MELO3C024768, MELO3C024770, MELO3C024785, MELO3C024787, MELO3C024788, MELO3C024789, MELO3C024795, MELO3C024798, MELO3C024801,
MELO3C024812, MELO3C024818, MELO3C024825, MELO3C024829, MELO3C024832, MELO3C024840, MELO3C024850, MELO3C024863, MELO3C024899, MELO3C024908, MELO3C024920, MELO3C024934, MELO3C024951, MELO3C024967, MELO3C024982, MELO3C024988, MELO3C024989, MELO3C024990, MELO3C024992, MELO3C024994, MELO3C024996, MELO3C024999, MELO3C025014, MELO3C025032, MELO3C025055,
MELO3C025075, MELO3C025083, MELO3C025085, MELO3C025100, MELO3C025121, MELO3C025136, MELO3C025137, MELO3C025138, MELO3C025140, MELO3C025141, MELO3C025145, MELO3C025152, MELO3C025160, MELO3C025164, MELO3C025165, MELO3C025166, MELO3C025172, MELO3C025187, MELO3C025191, MELO3C025202, MELO3C025206, MELO3C025220, MELO3C025221, MELO3C025228, MELO3C025233,
MELO3C025250, MELO3C025251, MELO3C025270, MELO3C025290, MELO3C025297, MELO3C025324, MELO3C025332, MELO3C025351, MELO3C025360, MELO3C025362, MELO3C025366, MELO3C025383, MELO3C025388, MELO3C025402, MELO3C025407, MELO3C025411, MELO3C025418, MELO3C025423, MELO3C025430, MELO3C025436, MELO3C025440, MELO3C025450, MELO3C025464, MELO3C025489, MELO3C025504,
MELO3C025505, MELO3C025506, MELO3C025512, MELO3C025517, MELO3C025528, MELO3C025529, MELO3C025563, MELO3C025576, MELO3C025581, MELO3C025584, MELO3C025597, MELO3C025603, MELO3C025607, MELO3C025608, MELO3C025611, MELO3C025620, MELO3C025623, MELO3C025644, MELO3C025655, MELO3C025656, MELO3C025671, MELO3C025677, MELO3C025686, MELO3C025697, MELO3C025709,
MELO3C025716, MELO3C025725, MELO3C025738, MELO3C025739, MELO3C025745, MELO3C025761, MELO3C025797, MELO3C025800, MELO3C025805, MELO3C025808, MELO3C025817, MELO3C025844, MELO3C025856, MELO3C025858, MELO3C025859, MELO3C025868, MELO3C025872, MELO3C025875, MELO3C025878, MELO3C025885, MELO3C025893, MELO3C025897, MELO3C025941, MELO3C025950, MELO3C025956,
MELO3C025958, MELO3C025971, MELO3C025983, MELO3C025986, MELO3C026002, MELO3C026008, MELO3C026014, MELO3C026019, MELO3C026025, MELO3C026031, MELO3C026032, MELO3C026050, MELO3C026062, MELO3C026078, MELO3C026083, MELO3C026100, MELO3C026105, MELO3C026113, MELO3C026115, MELO3C026120, MELO3C026127, MELO3C026128, MELO3C026154, MELO3C026157, MELO3C026160,
MELO3C026175, MELO3C026187, MELO3C026205, MELO3C026214, MELO3C026222, MELO3C026229, MELO3C026231, MELO3C026234, MELO3C026237, MELO3C026241, MELO3C026253, MELO3C026261, MELO3C026285, MELO3C026289, MELO3C026291, MELO3C026299, MELO3C026309, MELO3C026311, MELO3C026312, MELO3C026316, MELO3C026322, MELO3C026332, MELO3C026342, MELO3C026358, MELO3C026371,
MELO3C026372, MELO3C026376, MELO3C026378, MELO3C026393, MELO3C026402, MELO3C026408, MELO3C026426, MELO3C026429, MELO3C026486, MELO3C026502, MELO3C026510, MELO3C026514, MELO3C026515, MELO3C026516, MELO3C026520, MELO3C026525, MELO3C026529, MELO3C026531, MELO3C026541, MELO3C026545, MELO3C026546, MELO3C026551, MELO3C026561, MELO3C026567, MELO3C026568,
MELO3C026573, MELO3C026574, MELO3C026578, MELO3C026580, MELO3C026581, MELO3C026591, MELO3C026620, MELO3C026630, MELO3C026634, MELO3C026652, MELO3C026655, MELO3C026660, MELO3C026662, MELO3C026672, MELO3C026692, MELO3C026693, MELO3C026694, MELO3C026699, MELO3C026729, MELO3C026745, MELO3C026746, MELO3C026751, MELO3C026755, MELO3C026772, MELO3C026774,
MELO3C026781, MELO3C026792, MELO3C026802, MELO3C026806, MELO3C026817, MELO3C026829, MELO3C026832, MELO3C026840, MELO3C026856, MELO3C026857, MELO3C026858, MELO3C026861, MELO3C026862, MELO3C026864, MELO3C026872, MELO3C026879, MELO3C026884, MELO3C026892, MELO3C026915, MELO3C026926, MELO3C026931, MELO3C026946, MELO3C026959, MELO3C026961, MELO3C026965,
MELO3C026979, MELO3C026986, MELO3C027001, MELO3C027009, MELO3C027012, MELO3C027014, MELO3C027029, MELO3C027037, MELO3C027038, MELO3C027042, MELO3C027047, MELO3C027048, MELO3C027060, MELO3C027062, MELO3C027067, MELO3C027068, MELO3C027079, MELO3C027080, MELO3C027084, MELO3C027085, MELO3C027087, MELO3C027095, MELO3C027096, MELO3C027112, MELO3C027147,
MELO3C027160, MELO3C027166, MELO3C027186, MELO3C027190, MELO3C027195, MELO3C027196, MELO3C027199, MELO3C027209, MELO3C027224, MELO3C027227, MELO3C027239, MELO3C027251, MELO3C027264, MELO3C027266, MELO3C027274, MELO3C027279, MELO3C027293, MELO3C027318, MELO3C027319, MELO3C027328, MELO3C027333, MELO3C027335, MELO3C027342, MELO3C027346, MELO3C027364,
MELO3C027375, MELO3C027412, MELO3C027419, MELO3C027422
